Protein pupylation in Amycolatopsis antarctica

Class: Protein modification. Proteins placed by automatic annotation (unreviewed entries).

Other members. Genes: pafA (CFN78_11955, A0A263D3D4)
